# Caspase-10 (Caspase-8, Casp8, UniProt Q9JHX4)

Organism: Rattus norvegicus
EC: 3.4.22.61

## Regulation
Caspase-10 activates (+) Caspase-3
Caspase-10 activates (+) Caspase-7

## Function
Most upstream protease of the activation cascade of caspases responsible for the TNFRSF6/FAS mediated and TNFRSF1A induced cell death. Binding to the adapter molecule FADD recruits it to either receptor. The resulting aggregate called death-inducing signaling complex (DISC) performs CASP8 proteolytic activation. The active dimeric enzyme is then liberated from the DISC and free to activate downstream apoptotic proteases. Proteolytic fragments of the N-terminal propeptide (termed CAP3, CAP5 and CAP6) are likely retained in the DISC. Cleaves and activates CASP3, CASP4, CASP6, CASP7, CASP9 and CASP10. May participate in the GZMB apoptotic pathways. Cleaves ADPRT. Hydrolyzes the small-molecule substrate, Ac-Asp-Glu-Val-Asp-|-AMC. Likely target for the cowpox virus CRMA death inhibitory protein.